Glycine biosynthesis in Kineococcus rhizosphaerae

Class: Amino-acid biosynthesis. Proteins placed by automatic annotation (unreviewed entries).

Sub-pathway: glycine from L-serine
Step 1 of 1: glycine hydroxymethyltransferase (EC 2.1.2.1). Genes: glyA (CLV37_10894, A0A2T0R1M6)
  (6R)-5,10-methylene-5,6,7,8-tetrahydrofolate + glycine + H2O = (6S)-5,6,7,8-tetrahydrofolate + L-serine [RHEA:15481]
